MapMan bin: Protein modification > phosphorylation > protein serine/threonine phosphatase superfamily > PPP Fe-Zn-dependent phosphatase families > PP2A-class  phosphatase complexes > catalytic component C
Species: Trochodendron aralioides
Database: MapMan bin assignment (PLAZA 5.0)
Identifier: 18.4.25.1.2.5
Parent bin: Protein modification > phosphorylation > protein serine/threonine phosphatase superfamily > PPP Fe-Zn-dependent phosphatase families > PP2A-class  phosphatase complexes

Genes assigned to this bin (5):
TAR374G0674, TAR374G0767, TAR623G0674, TAR629G2989, TAR633G0999
